AA5G00104 targets
Aethionema arabicum, PlantRegMap

Method: promoter scan with the factor's binding motif, no further support

Genes with the motif in their promoter (360):
AA53G01302 AA7G00092 AA6G00026 AA32G00972 AA26G00277 AA116G00011 AA46G00184 AA40G00579 AA9G00092 AA65G00053 AA41G00002 AA21G00456 AA134G00035 AA53G00213 AA57G00157 AA4G00279 AA112G00012 AA53G00563 AA102G00267 AA76G00021 AA105G00030 AA324G00005 AA65G00286 AA19G00010 AA44G00710
AA135G00007 AA123G00139 AA53G00701 AA10G00241 AA102G00275 AA7G00078 AA1987G00001 AA148G00006 AA231G00005 AA246G00003 AA93G00088 AA18G00038 AA5G00285 AA40G00478 AA2583G00001 AA149G00011 AA20G00070 AA13G00022 AA336G00004 AA65G00087 AA40G00085 AA370G00002 AA65G00191 AA53G00320 AA31G00881
AA33G00247 AA26G00709 AA205G00007 AA15G00258 AA96G00080 AA14G00101 AA13G00113 AA39G00491 AA65G00342 AA12G00144 AA44G00665 AA148G00005 AA105G00009 AA33G00171 AA65G00272 AA53G00651 AA54G00223 AA15G00231 AA11G00107 AA32G00732 AA40G00456 AA15G00166 AA15G00041 AA46G00214 AA19G00227
AA93G00026 AA40G00486 AA26G00611 AA44G00306 AA9G00196 AA218G00002 AA245G00007 AA53G00642 AA62G00013 AA655G00003 AA68G00032 AA102G00305 AA24G00032 AA60G00254 AA60G00145 AA311G00004 AA29G00008 AA33G00170 AA53G00201 AA31G00048 AA93G00239 AA39G00232 AA53G01065 AA54G00267 AA18G00079
AA18G00039 AA93G00277 AA31G00095 AA15G00238 AA93G00262 AA40G00176 AA57G00431 AA38G00017 AA44G00714 AA40G00049 AA34G00048 AA4G00289 AA55G00022 AA1G00016 AA102G00198 AA70G00034 AA40G00582 AA168G00009 AA87G00294 AA61G00427 AA23G00044 AA19G00013 AA109G00009 AA54G00272 AA31G00374
AA111G00006 AA61G00117 AA39G00742 AA606G00003 AA53G00316 AA302G00002 AA123G00164 AA3G00111 AA15G00232 AA26G00824 AA32G01079 AA53G01385 AA26G00727 AA22G00105 AA3G00008 AA8G00222 AA54G00218 AA44G00165 AA15G00017 AA41G00044 AA33G00301 AA96G00155 AA102G00341 AA17G00091 AA75G00002
AA32G01080 AA61G00128 AA53G00715 AA45G00002 AA102G00118 AA31G00218 AA32G00416 AA54G00102 AA97G00019 AA53G00483 AA341G00001 AA32G01071 AA21G00102 AA21G00327 AA102G00076 AA25G00038 AA53G01202 AA2G00117 AA93G00148 AA119G00001 AA53G01067 AA26G00721 AA15G00235 AA15G00230 AA30G00212
AA168G00006 AA32G00815 AA78G00039 AA40G00263 AA34G00011 AA32G00332 AA47G00026 AA87G00044 AA819G00001 AA16G00135 AA32G00541 AA3G00268 AA79G00008 AA53G00001 AA176G00004 AA52G00007 AA10G00379 AA9G00197 AA88G00014 AA3G00269 AA281G00002 AA76G00023 AA57G00210 AA30G00138 AA19G00008
AA25G00082 AA60G00168 AA10G00363 AA26G00392 AA32G00415 AA87G00139 AA31G00849 AA39G00414 AA5G00045 AA8G00269 AA26G00526 AA361G00006 AA2G00118 AA51G00027 AA40G00101 AA65G00196 AA53G01064 AA57G00221 AA87G00114 AA33G00172 AA19G00057 AA32G00737 AA4G00074 AA12G00067 AA21G00060
AA53G01156 AA5G00163 AA54G00269 AA12G00224 AA87G00031 AA19G00241 AA31G00140 AA305G00005 AA5G00079 AA25G00140 AA39G00637 AA21G00432 AA32G00814 AA268G00004 AA39G00190 AA688G00001 AA16G00032 AA32G00816 AA52G00035 AA7G00047 AA34G00037 AA65G00080 AA10G00447 AA32G00550 AA2G00212
AA45G00008 AA52G00004 AA40G00459 AA85G00010 AA39G00644 AA255G00008 AA53G00315 AA39G00371 AA10G00423 AA21G00026 AA43G00102 AA53G01032 AA19G00009 AA53G01296 AA32G00319 AA39G00327 AA56G00073 AA53G00056 AA49G00010 AA26G00398 AA21G00089 AA65G00031 AA61G00486 AA6G00257 AA47G00043
AA15G00234 AA55G00012 AA53G01404 AA39G00231 AA55G00070 AA93G00014 AA31G00737 AA88G00002 AA44G00668 AA32G00334 AA97G00018 AA46G00087 AA57G00429 AA4G00271 AA15G00233 AA6G00314 AA32G01072 AA207G00009 AA39G00246 AA56G00067 AA32G00817 AA15G00229 AA4G00278 AA44G00532 AA7G00075
AA21G00232 AA31G00356 AA102G00271 AA15G00236 AA6G00068 AA48G00045 AA75G00003 AA53G00426 AA61G00130 AA55G00037 AA296G00004 AA103G00013 AA24G00045 AA81G00019 AA131G00070 AA26G00241 AA32G00529 AA50G00014 AA3G00067 AA8G00096 AA32G00467 AA31G00846 AA33G00046 AA44G00712 AA154G00010
AA32G01223 AA18G00096 AA31G00607 AA375G00006 AA29G00156 AA93G00278 AA10G00048 AA93G00217 AA39G00222 AA40G00086 AA98G00020 AA39G00384 AA3G00272 AA78G00033 AA32G00528 AA67G00017 AA129G00006 AA15G00237 AA32G00819 AA131G00047 AA31G00863 AA54G00414 AA37G00138 AA19G00011 AA15G00228
AA61G00118 AA93G00094 AA68G00020 AA32G00818 AA13G00018 AA44G00137 AA168G00008 AA25G00087 AA21G00291 AA105G00024
